# Nutrient uptake > nitrogen assimilation > aspartate aminotransferase

Organism: Lotus japonicus
Source: MapMan bin assignment (MapMan store resource 543)

Genes assigned to this bin (3):
- lotjagi1g1v0400200
- lotjagi3g1v0253000
- lotjagi5g1v0056100

Identifier: 25.1.6
Parent bin: Nutrient uptake > nitrogen assimilation
